Folate Metabolism in Rhodococcus marinonascens NBRC 14363
Subsystem of EMBL GEMs Rhodococcus marinonascens NBRC 14363, a genome-scale metabolic model of Rhodococcus marinonascens NBRC 14363. It holds 12 reactions and 10 genes.
The model file names no subsystems; reactions are grouped by the subsystem or pathway that their identifiers have in BiGG, VMH, KEGG or MetaCyc, so a group may be only a fragment of its pathway.

1. Folate reductase, EC 1.5.1.3
   NADPH + Folate => 7,8-Dihydrofolate + NADP+  (cytosol)
   Genes: WP_072691434.1

2. Glycolaldehyde dehydrogenase, EC 1.2.1.21
   Glycolaldehyde + H2O + NAD+ => Glycolate + 2 H+ + NADH  (cytosol)
   Genes: WP_072688960.1 or WP_084721681.1

3. 2-amino-4-hydroxy-6-hydroxymethyldihydropteridine diphosphokinase
   ATP + 2 Amino 4 hydroxy 6 hydroxymethyl 7 8 dihydropteridine => AMP + H+ + 2 Amino 4 hydroxy 6 hydroxymethyl 7 8 dihydropteridine diphosphate  (cytosol)
   Genes: WP_072686836.1

4. Dihydropteroate synthase, EC 2.5.1.15
   4-Aminobenzoate + 2 Amino 4 hydroxy 6 hydroxymethyl 7 8 dihydropteridine diphosphate => Dihydropteroate + Diphosphate  (cytosol)
   Genes: WP_072687990.1 or WP_084721573.1

5. Formyltetrahydrofolate deformylase, EC 3.5.1.10
   10-Formyltetrahydrofolate + H2O => Formate + H+ + 5,6,7,8-Tetrahydrofolate  (cytosol)
   Genes: WP_072690698.1

6. Glycine Cleavage System, EC 2.1.2.10
   Glycine + NAD+ + 5,6,7,8-Tetrahydrofolate => CO2 + 5,10-Methylenetetrahydrofolate + NADH + Ammonium  (cytosol)
   Genes: WP_072690062.1

7. Methylenetetrahydrofolate dehydrogenase (NADP), EC 1.5.1.5
   5,10-Methylenetetrahydrofolate + NADP+ <=> 5,10-Methenyltetrahydrofolate + NADPH  (cytosol)
   Genes: WP_072687277.1

8. Methenyltetrahydrofolate cyclohydrolase, EC 3.5.4.9
   H2O + 5,10-Methenyltetrahydrofolate <=> 10-Formyltetrahydrofolate + H+  (cytosol)
   Genes: WP_072687277.1

9. Methylenetetrahydrofolate dehydrogenase  NAD, EC 1.5.1.15
   5,10-Methylenetetrahydrofolate + NAD+ => 5,10-Methenyltetrahydrofolate + NADH  (cytosol)
   Genes: WP_072687277.1

10. 5,10-methylenetetrahydrofolate reductase (NADH), EC 1.5.1.20
   2 H+ + 5,10-Methylenetetrahydrofolate + NADH => 5-Methyltetrahydrofolate + NAD+  (cytosol)
   Genes: WP_072688518.1

11. 5,10-methylenetetrahydrofolate reductase (NADH), EC 1.5.1.20
   H+ + 5,10-Methylenetetrahydrofolate + NADH => 5-Methyltetrahydrofolate + NAD+  (cytosol)
   Genes: WP_072688518.1

12. 5 10 methylenetetrahydrofolatereductase  NADPH, EC 1.5.1.20
   2 H+ + 5,10-Methylenetetrahydrofolate + NADPH => 5-Methyltetrahydrofolate + NADP+  (cytosol)
   Genes: WP_072688518.1

Genes: WP_072687990.1, WP_084721573.1, WP_072691434.1, WP_072690698.1, WP_072688960.1, WP_084721681.1, WP_072690062.1, WP_072686836.1, WP_072687277.1, WP_072688518.1